Pyrimidine salvage in Rhizobacter gummiphilus NS21

Genome GCF_002116905.1 (Betaproteobacteria); 5 of 11 orthologous groups present.

- SsnA, Cytosine deaminase (COG0402; EC 3.5.4.1): A4W93_RS01700 (WP_085748965.1, 481 aa), A4W93_RS01805 (WP_085748985.1, 500 aa), A4W93_RS02320 (WP_085749084.1, 430 aa), A4W93_RS06370 (WP_085749817.1, 441 aa), A4W93_RS07450 (WP_085750016.1, 462 aa), A4W93_RS26195 (WP_085753404.1, 448 aa)
  cytosine + H2O + H(+) = uracil + NH4(+)
- Upp, Uracil phosphoribosyltransferase (COG0035; EC 2.4.2.9): A4W93_RS02315 (WP_085749083.1, 209 aa)
  UMP + diphosphate = 5-phospho-alpha-D-ribose 1-diphosphate + uracil
- PyrR, Uracil phosphoribosyltransferase (COG2065; EC 2.4.2.9): A4W93_RS23990 (WP_085753009.1, 166 aa)
  UMP + diphosphate = 5-phospho-alpha-D-ribose 1-diphosphate + uracil
- NrdB, Ribonucleotide reductase beta subunit (COG0208; EC 1.17.4.1): A4W93_RS24210 (WP_085753049.1, 403 aa)
  a 2'-deoxyribonucleoside 5'-diphosphate + [thioredoxin]-disulfide + H2O = a ribonucleoside 5'-diphosphate + [thioredoxin]-dithiol
- NrdA, Ribonucleotide reductase alpha subunit (COG0209; EC 1.17.4.1): A4W93_RS24215 (WP_085753050.1, 967 aa)
  a 2'-deoxyribonucleoside 5'-diphosphate + [thioredoxin]-disulfide + H2O = a ribonucleoside 5'-diphosphate + [thioredoxin]-dithiol
Not found in this genome: Cdd (COG0295), Udk (COG0572), DeoA (COG0213), Tdk (COG1435), Udp (COG2820), URH1 (COG1957)
